5-phospho-alpha-D-ribose 1-diphosphate biosynthesis in Sphingobium subterraneum

Class: Metabolic intermediate biosynthesis. Proteins placed by automatic annotation (unreviewed entries).

Sub-pathway: 5-phospho-alpha-D-ribose 1-diphosphate from D-ribose 5-phosphate (route I)
Step 1 of 1: ribose-phosphate diphosphokinase (EC 2.7.6.1). Genes: prs (FHS92_001798, A0A841IYN7)
  D-ribose 5-phosphate + ATP = 5-phospho-alpha-D-ribose 1-diphosphate + AMP + H(+) [RHEA:15609]
